Organism: Polynucleobacter asymbioticus QLW-P1DMWA-1. Proteins placed by automatic annotation (unreviewed entries).

Sub-pathway: L-homoserine from L-aspartate
Step 1 of 3: aspartate kinase (EC 2.7.2.4). Genes: Pnuc_0862 (A4SX66)
  L-aspartate + ATP = 4-phospho-L-aspartate + ADP [RHEA:23776]
Step 2 of 3: aspartate-semialdehyde dehydrogenase (EC 1.2.1.11). Genes: asd (Pnuc_0768, A4SWX2)
  L-aspartate 4-semialdehyde + phosphate + NADP(+) = 4-phospho-L-aspartate + NADPH + H(+) [RHEA:24284]

Sub-pathway: O-succinyl-L-homoserine from L-homoserine
Step 1 of 1: homoserine O-succinyltransferase (EC 2.3.1.46). Genes: metXS (Pnuc_2011, A4T0F8)
  L-homoserine + succinyl-CoA = O-succinyl-L-homoserine + CoA [RHEA:22008]

Sub-pathway: L-homocysteine from O-succinyl-L-homoserine
Step 1 of 1. Genes: metZ (Pnuc_0779, A4SWY3)
  O-succinyl-L-homoserine + hydrogen sulfide = L-homocysteine + succinate [RHEA:27826]

Sub-pathway: L-methionine from L-homocysteine (MetH route)
Step 1 of 1: methionine synthase (EC 2.1.1.13). Genes: Pnuc_1979 (A4T0C7)
  (6S)-5-methyl-5,6,7,8-tetrahydrofolate + L-homocysteine = (6S)-5,6,7,8-tetrahydrofolate + L-methionine [RHEA:11172]

Not placed at a step:
Other members. Genes: Pnuc_0438 (A4SVZ4)

Pathway: L-methionine biosynthesis via de novo pathway (amino-acid biosynthesis) in Polynucleobacter asymbioticus QLW-P1DMWA-1.
